# Purine metabolism - Gaoshiqia hydrogeniformans
KEGG pathway ghy00230
Organism: Gaoshiqia hydrogeniformans (Prokaryotes > Bacteria > Bacteroidota > Gaoshiqia)
Derived from the reference map by orthology, which does not show that the pathway is active here.
Only part of this genome's gene assignments is listed here.
Class: Metabolism > Nucleotide metabolism

Adenine ribonucleotide biosynthesis, IMP => ADP,ATP (module M00049, complete in this genome)
1) IMP => N6-(1,2-Dicarboxyethyl)-AMP. Reaction R01135.
2) N6-(1,2-Dicarboxyethyl)-AMP => AMP. N6-(1,2-Dicarboxyethyl)-AMP <=> Fumarate + AMP (R01083, EC 4.3.2.2). Catalysed by adenylosuccinate lyase: purB (ACOIT5_21250).
3) AMP <=> ADP. ATP + AMP <=> 2 ADP (R00127, EC 2.7.4.3). Catalysed by adenylate kinase: ACOIT5_11495.
4) ADP <=> ATP. ATP + NDP <=> ADP + Nucleoside triphosphate (R00331, EC 2.7.4.6). Catalysed by nucleoside-diphosphate kinase: ndk (ACOIT5_16095).

Guanine ribonucleotide biosynthesis, IMP => GDP,GTP (module M00050, partly present)
1) IMP => Xanthosine 5'-phosphate. IMP + NAD+ + H2O <=> Xanthosine 5'-phosphate + NADH + H+ (R01130, EC 1.1.1.205). Catalysed by IMP dehydrogenase: ACOIT5_17090.
2) Xanthosine 5'-phosphate => GMP. Reaction R01230 or R01231.
3) GMP <=> GDP. ATP + GMP <=> ADP + GDP (R00332, EC 2.7.4.8). Catalysed by guanylate kinase: gmk (ACOIT5_13425).
4) GDP <=> GTP. ATP + GDP <=> ADP + GTP (R00330, EC 2.7.4.6). Catalysed by nucleoside-diphosphate kinase: ndk.

Further reactions
5-Phosphoribosylamine => 5'-Phosphoribosylglycinamide. ATP + 5-Phosphoribosylamine + Glycine <=> ADP + Orthophosphate + 5'-Phosphoribosylglycinamide (R04144, EC 6.3.4.13). Catalysed by phosphoribosylamine---glycine ligase: purD (ACOIT5_08285).
5'-Phosphoribosyl-N-formylglycinamide => 2-(Formamido)-N1-(5'-phosphoribosyl)acetamidine. ATP + 5'-Phosphoribosyl-N-formylglycinamide + L-Glutamine + H2O <=> ADP + Orthophosphate + 2-(Formamido)-N1-(5'-phosphoribosyl)acetamidine + L-Glutamate (R04463, EC 6.3.5.3). Catalysed by phosphoribosylformylglycinamidine synthase: purL (ACOIT5_15870).
5-Carboxyamino-1-(5-phospho-D-ribosyl)imidazole <=> 1-(5-Phospho-D-ribosyl)-5-amino-4-imidazolecarboxylate (R07405, EC 5.4.99.18). Catalysed by 5-(carboxyamino)imidazole ribonucleotide mutase: purE (ACOIT5_11485).
1-(5'-Phosphoribosyl)-5-amino-4-(N-succinocarboxamide)-imidazole <=> 1-(5'-Phosphoribosyl)-5-amino-4-imidazolecarboxamide. 1-(5'-Phosphoribosyl)-5-amino-4-(N-succinocarboxamide)-imidazole <=> Fumarate + 1-(5'-Phosphoribosyl)-5-amino-4-imidazolecarboxamide (R04559, EC 4.3.2.2). Catalysed by adenylosuccinate lyase: purB.
1-(5'-Phosphoribosyl)-5-amino-4-imidazolecarboxamide => 1-(5'-Phosphoribosyl)-5-formamido-4-imidazolecarboxamide. 10-Formyltetrahydrofolate + 1-(5'-Phosphoribosyl)-5-amino-4-imidazolecarboxamide <=> Tetrahydrofolate + 1-(5'-Phosphoribosyl)-5-formamido-4-imidazolecarboxamide (R04560, EC 2.1.2.3). Catalysed by phosphoribosylaminoimidazolecarboxamide formyltransferase / IMP cyclohydrolase: purH (ACOIT5_11120).
1-(5'-Phosphoribosyl)-5-formamido-4-imidazolecarboxamide <=> IMP. IMP + H2O <=> 1-(5'-Phosphoribosyl)-5-formamido-4-imidazolecarboxamide (R01127, EC 3.5.4.10). Catalysed by phosphoribosylaminoimidazolecarboxamide formyltransferase / IMP cyclohydrolase: purH.
IMP => Inosine. IMP + H2O <=> Inosine + Orthophosphate (R01126, EC 3.1.3.5). Catalysed by 5'/3'-nucleotidase: surE (ACOIT5_13125).
AMP => Adenosine. AMP + H2O <=> Adenosine + Orthophosphate (R00183, EC 3.1.3.5). Catalysed by 5'/3'-nucleotidase: surE.
GMP => Guanosine. GMP + H2O <=> Guanosine + Orthophosphate (R01227, EC 3.1.3.5). Catalysed by 5'/3'-nucleotidase: surE.
dAMP <=> dADP. ATP + dAMP <=> ADP + dADP (R01547, EC 2.7.4.3). Catalysed by adenylate kinase: ACOIT5_11495.
dADP <=> dATP. ATP + dADP <=> ADP + dATP (R01137, EC 2.7.4.6). Catalysed by nucleoside-diphosphate kinase: ndk.
dAMP <=> Deoxyadenosine. dAMP + H2O <=> Deoxyadenosine + Orthophosphate (R02088, EC 3.1.3.5). Catalysed by 5'/3'-nucleotidase: surE.
Xanthosine 5'-phosphate => Xanthosine. Xanthosine 5'-phosphate + H2O <=> Xanthosine + Orthophosphate (R02719, EC 3.1.3.5). Catalysed by 5'/3'-nucleotidase: surE.
3',5'-Cyclic AMP => AMP. 3',5'-Cyclic AMP + H2O <=> AMP (R00191, EC 3.1.4.53). Catalysed by 3',5'-cyclic-AMP phosphodiesterase: ACOIT5_14410.
dGDP <=> dGTP. ATP + dGDP <=> ADP + dGTP (R01857, EC 2.7.4.6). Catalysed by nucleoside-diphosphate kinase: ndk.
dGMP <=> Deoxyguanosine. dGMP + H2O <=> Deoxyguanosine + Orthophosphate (R01968, EC 3.1.3.5). Catalysed by 5'/3'-nucleotidase: surE.
dGMP <=> dGDP. ATP + dGMP <=> ADP + dGDP (R02090, EC 2.7.4.8). Catalysed by guanylate kinase: gmk.
N6-Succino-2-amino-2'-deoxyadenylate => dZMP. N6-Succino-2-amino-2'-deoxyadenylate <=> dZMP + Fumarate (R12851, EC 4.3.2.2). Catalysed by adenylosuccinate lyase: purB.
dZMP => dZDP. dZMP + ATP <=> dZDP + ADP (R12852, EC 2.7.4.8). Catalysed by guanylate kinase: gmk.
dZDP => dZTP. dZDP + ATP <=> dZTP + ADP (R12853, EC 2.7.4.6). Catalysed by nucleoside-diphosphate kinase: ndk.
dGTP => Deoxyguanosine. dGTP + H2O <=> Deoxyguanosine + Triphosphate (R01856, EC 3.1.5.1). Catalysed by dGTPase: ACOIT5_08415.
IDP <=> ITP. ATP + IDP <=> ADP + ITP (R00722, EC 2.7.4.6). Catalysed by nucleoside-diphosphate kinase: ndk.
dIDP <=> dITP. ATP + dIDP <=> ADP + dITP (R03530, EC 2.7.4.6). Catalysed by nucleoside-diphosphate kinase: ndk.
3'-AMP => Adenosine. 3'-AMP + H2O <=> Adenosine + Orthophosphate (R01562, EC 3.1.3.6). Catalysed by 5'/3'-nucleotidase: surE.
Guanosine 3'-phosphate => Guanosine. Guanosine 3'-phosphate + H2O <=> Guanosine + Orthophosphate (R02148, EC 3.1.3.6). Catalysed by 5'/3'-nucleotidase: surE.
Sulfate => Adenylyl sulfate. ATP + Sulfate <=> Diphosphate + Adenylyl sulfate (R00529, EC 2.7.7.4). Catalysed by sulfate adenylyltransferase subunit 1: cysN (ACOIT5_14370); sulfate adenylyltransferase subunit 2: cysD (ACOIT5_14375).

Modules complete in this genome
Adenine ribonucleotide biosynthesis, IMP => ADP,ATP (M00049)
